Organism: Moorena producens PAL-8-15-08-1, genome GCF_001767235.1 (Cyanobacteriota); 1 of 2 orthologous groups of one pathway present.

- AsnB, Asparagine synthetase B (glutamine-hydrolyzing) (COG0367; EC 6.3.5.4): BJP34_RS04210 (WP_070391265.1, 638 aa), BJP34_RS19830 (WP_070393831.1, 672 aa), BJP34_RS20015 (WP_070393862.1, 641 aa), BJP34_RS24085 (WP_070394532.1, 670 aa), BJP34_RS28870 (WP_070395315.1, 493 aa)
  L-aspartate + L-glutamine + ATP + H2O = L-asparagine + L-glutamate + AMP + diphosphate + H(+)
Not found in this genome: AsnA (COG2502)

Pathway or system: Asparagine biosynthesis.
